Pathway: D-Amino acid metabolism - Actinoalloteichus caeruleus
KEGG pathway acau00470
Organism: Actinoalloteichus caeruleus (Prokaryotes > Bacteria > Actinomycetota > Actinoalloteichus)
Genes are placed on KEGG's reference pathway by orthology. The organism may not use every step.
Only part of this genome's gene assignments is listed here.
Class: Metabolism > Metabolism of other amino acids

Reactions
L-Alanine <=> D-Alanine (R00401, EC 5.1.1.1). Catalysed by alanine racemase: alr (ACOJVX_21025), alr (ACOJVX_23080).
D-Glutamine => D-Glutamate. D-Glutamine + H2O <=> D-Glutamate + Ammonia (R01579, EC 3.5.1.2). Catalysed by phosphoribosylformylglycinamidine synthase subunit PurQ / glutaminase: purQ (ACOJVX_24560).
D-Glutamate => UDP-N-acetylmuramoyl-L-alanyl-D-glutamate. ATP + UDP-N-acetylmuramoyl-L-alanine + D-Glutamate <=> ADP + Orthophosphate + UDP-N-acetylmuramoyl-L-alanyl-D-glutamate (R02783, EC 6.3.2.9). Catalysed by UDP-N-acetylmuramoylalanine--D-glutamate ligase: murD (ACOJVX_17800).
L-Glutamate <=> D-Glutamate (R00260, EC 5.1.1.3). Catalysed by glutamate racemase: murI (ACOJVX_04235).
